Biotin metabolism in Flavobacterium frigidarium
Subsystem of Flavobacterium_frigidarium_S26_bc22_testmultiplegenomes (TheMEMOLab/SalmonMicrobialGenomeAtlas_SMGA), a genome-scale metabolic model of Flavobacterium frigidarium. It holds 6 reactions and 7 genes.

1. 8-amino-7-oxononanoate synthase (AOXSr), EC 2.3.1.47
   L-alanine + H+ + Pimeloyl-CoA <=> 8-Amino-7-oxononanoate + CO2 + CoA  (cytosol)
   Genes: Flavobacterium_frigidarium_S26_bc22__testmultiplegenomes.RAST.CDS.1534

2. adenosylmethionine-8-amino-7-oxononanoate transaminase (AMAOTr), EC 2.6.1.62
   8-Amino-7-oxononanoate + S-Adenosyl-L-methionine <=> S-Adenosyl-4-methylthio-2-oxobutanoate + 7,8-Diaminononanoate  (cytosol)
   Genes: Flavobacterium_frigidarium_S26_bc22__testmultiplegenomes.RAST.CDS.1532

3. dethiobiotin synthase (DBTS), EC 6.3.3.3
   ATP + CO2 + 7,8-Diaminononanoate => ADP + Dethiobiotin + 3 H+ + phosphate  (cytosol)
   Genes: Flavobacterium_frigidarium_S26_bc22__testmultiplegenomes.RAST.CDS.1533

4. biotin-[acetyl-CoA-carboxylase] ligase, irreversible (BACCLi)
   Biotinyl-5-AMP + Diphosphate => ATP + Biotin + H+  (cytosol)
   Genes: Flavobacterium_frigidarium_S26_bc22__testmultiplegenomes.RAST.CDS.2772

5. Holocarboxylase Synthestase (Biotin Protein Ligase) (BTNPL)
   Apocarboxylase (Lys residue) + Biotinyl-5-AMP => AMP + Holocarboxylase (biotin covalent bound to Lys residue of apoC) + H+  (cytosol)
   Genes: Flavobacterium_frigidarium_S26_bc22__testmultiplegenomes.RAST.CDS.2772

6. biotin-carboxyl-carrier-protein:carbon-dioxide ligase (ADP-forming) (BTNCLi)
   Holocarboxylase (biotin covalent bound to Lys residue of apoC) + ATP + Bicarbonate => ADP + Carboxybiotin-carboxyl-carrier protein + H+ + phosphate  (cytosol)
   Genes: Flavobacterium_frigidarium_S26_bc22__testmultiplegenomes.RAST.CDS.1937 and (Flavobacterium_frigidarium_S26_bc22__testmultiplegenomes.RAST.CDS.1936 or Flavobacterium_frigidarium_S26_bc22__testmultiplegenomes.RAST.CDS.758)